One subsystem of EMBL GEMs Actinomyces glycerinitolerans, a genome-scale metabolic model of Actinomyces glycerinitolerans: 5 reactions and 7 genes.
The model file names no subsystems; reactions are grouped by the subsystem or pathway that their identifiers have in BiGG, VMH, KEGG or MetaCyc, so a group may be only a fragment of its pathway.

1. Alanine racemase, EC 5.1.1.1
   L-Alanine ⇌ D-Alanine  (cytosol)
   Genes: WP_073327487.1

2. L-asparaginase, EC 3.5.1.38
   L-Asparagine + H2O → L-Aspartate + Ammonium  (cytosol)
   Genes: WP_073328835.1

3. L-aspartase, EC 4.3.1.1
   L-Aspartate → Fumarate + Ammonium  (cytosol)
   Genes: WP_073331754.1

4. Aspartate transaminase, EC 2.6.1.1
   2-Oxoglutarate + L-Aspartate ⇌ L-Glutamate + Oxaloacetate  (cytosol)
   Genes: WP_073327347.1 or WP_073327589.1 or WP_073331767.1 or WP_073332426.1

5. L-asparaginase, EC 3.5.1.38
   L-Asparagine + H2O → L-Aspartate + Ammonium  (periplasm)
   Genes: WP_073328835.1

Genes: WP_073327487.1, WP_073328835.1, WP_073331754.1, WP_073327347.1, WP_073327589.1, WP_073331767.1, WP_073332426.1

Subsystem: Alanine and Aspartate Metabolism